Cell Envelope Biosynthesis in Alkalibacterium pelagium DSM 19183
Subsystem of EMBL GEMs Alkalibacterium pelagium DSM 19183, a genome-scale metabolic model of Alkalibacterium pelagium DSM 19183. It holds 102 reactions and 34 genes.
The model file names no subsystems; reactions are grouped by the subsystem or pathway that their identifiers have in BiGG, VMH, KEGG or MetaCyc, so a group may be only a fragment of its pathway.

- Acetoacetyl-ACP + H+ + NADPH <=> (3R)-3-Hydroxyacyl-[acyl-carrier protein] + NADP+ in the cytosol. 3-oxoacyl-[acyl-carrier-protein] reductase (n-C4:0) (EC 1.1.1.100), encoded by WP_091478713.1 or WP_091478737.1 or WP_091481766.1.
- (3R)-3-Hydroxyacyl-[acyl-carrier protein] => But-2-enoyl-[acyl-carrier protein] + H2O in the cytosol. 3-hydroxyacyl-[acyl-carrier-protein] dehydratase (n-C4:0) (EC 4.2.1.58), encoded by WP_091478732.1.
- But-2-enoyl-[acyl-carrier protein] + H+ + NADH => Butyryl-ACP (n-C4:0ACP) + NAD+ in the cytosol. Enoyl-[acyl-carrier-protein] reductase (NADH) (n-C4:0) (EC 2.3.1.-), encoded by WP_091478741.1.
- Butyryl-ACP (n-C4:0ACP) + H+ + Malonyl-[acyl-carrier protein] => 3-Oxohexanoyl-[acyl-carrier protein] + Acyl carrier protein + CO2 in the cytosol. 3-oxoacyl-[acyl-carrier-protein] synthase (n-C6:0) (EC 2.3.1.86), encoded by WP_091478736.1.
- 3-Oxohexanoyl-[acyl-carrier protein] + H+ + NADPH <=> (R)-3-Hydroxyhexanoyl-[acyl-carrier protein] + NADP+ in the cytosol. 3-oxoacyl-[acyl-carrier-protein] reductase (n-C6:0) (EC 2.3.1.86), encoded by WP_091478713.1 or WP_091478737.1 or WP_091481766.1.
- (R)-3-Hydroxyhexanoyl-[acyl-carrier protein] => H2O + Trans-Hex-2-enoyl-[acyl-carrier protein] in the cytosol. 3-hydroxyacyl-[acyl-carrier-protein] dehydratase (n-C6:0) (EC 4.2.1.59), encoded by WP_091478732.1.
- H+ + NADH + Trans-Hex-2-enoyl-[acyl-carrier protein] => Hexanoyl-ACP (n-C6:0ACP) + NAD+ in the cytosol. Enoyl-[acyl-carrier-protein] reductase (NADH) (n-C6:0) (EC 2.3.1.-), encoded by WP_091478741.1.
- H+ + Hexanoyl-ACP (n-C6:0ACP) + Malonyl-[acyl-carrier protein] => 3-Oxooctanoyl-[acyl-carrier protein] + Acyl carrier protein + CO2 in the cytosol. 3-oxoacyl-[acyl-carrier-protein] synthase (n-C8:0) (EC 2.3.1.86), encoded by WP_091478736.1.
- 3-Oxooctanoyl-[acyl-carrier protein] + H+ + NADPH <=> (R)-3-Hydroxyoctanoyl-[acyl-carrier protein] + NADP+ in the cytosol. 3-oxoacyl-[acyl-carrier-protein] reductase (n-C8:0) (EC 2.3.1.86), encoded by WP_091478713.1 or WP_091478737.1 or WP_091481766.1.
- (R)-3-Hydroxyoctanoyl-[acyl-carrier protein] => H2O + Trans-Oct-2-enoyl-[acyl-carrier protein] in the cytosol. 3-hydroxyacyl-[acyl-carrier-protein] dehydratase (n-C8:0) (EC 4.2.1.59), encoded by WP_091478732.1.
- H+ + NADH + Trans-Oct-2-enoyl-[acyl-carrier protein] => NAD+ + Octanoyl-ACP (n-C8:0ACP) in the cytosol. Enoyl-[acyl-carrier-protein] reductase (NADH) (n-C8:0) (EC 2.3.1.-), encoded by WP_091478741.1.
- H+ + Malonyl-[acyl-carrier protein] + Octanoyl-ACP (n-C8:0ACP) => 3-Oxodecanoyl-[acyl-carrier protein] + Acyl carrier protein + CO2 in the cytosol. 3-oxoacyl-[acyl-carrier-protein] synthase (n-C10:0) (EC 2.3.1.86), encoded by WP_091478736.1.
- 3-Oxodecanoyl-[acyl-carrier protein] + H+ + NADPH <=> (R)-3-Hydroxydecanoyl-[acyl-carrier protein] + NADP+ in the cytosol. 3-oxoacyl-[acyl-carrier-protein] reductase (n-C10:0) (EC 2.3.1.86), encoded by WP_091478713.1 or WP_091478737.1 or WP_091481766.1.
- (R)-3-Hydroxydecanoyl-[acyl-carrier protein] => H2O + Trans-Dec-2-enoyl-[acyl-carrier protein] in the cytosol. 3-hydroxyacyl-[acyl-carrier-protein] dehydratase (n-C10:0) (EC 4.2.1.59), encoded by WP_091478732.1.
- H+ + NADH + Trans-Dec-2-enoyl-[acyl-carrier protein] => Decanoyl-ACP (n-C10:0ACP) + NAD+ in the cytosol. Enoyl-[acyl-carrier-protein] reductase (NADH) (n-C10:0) (EC 2.3.1.-), encoded by WP_091478741.1.
- Decanoyl-ACP (n-C10:0ACP) + H+ + Malonyl-[acyl-carrier protein] => 3-Oxododecanoyl-[acyl-carrier protein] + Acyl carrier protein + CO2 in the cytosol. 3-oxoacyl-[acyl-carrier-protein] synthase (n-C12:0) (EC 2.3.1.86), encoded by WP_091478736.1.
- 3-Oxododecanoyl-[acyl-carrier protein] + H+ + NADPH <=> (R)-3-Hydroxydodecanoyl-[acyl-carrier protein] + NADP+ in the cytosol. 3-oxoacyl-[acyl-carrier-protein] reductase (n-C12:0) (EC 2.3.1.86), encoded by WP_091478713.1 or WP_091478737.1 or WP_091481766.1.
- (R)-3-Hydroxydodecanoyl-[acyl-carrier protein] => H2O + Trans-Dodec-2-enoyl-[acyl-carrier protein] in the cytosol. 3-hydroxyacyl-[acyl-carrier-protein] dehydratase (n-C12:0) (EC 4.2.1.59), encoded by WP_091478732.1.
- H+ + NADH + Trans-Dodec-2-enoyl-[acyl-carrier protein] => Dodecanoyl-ACP (n-C12:0ACP) + NAD+ in the cytosol. Enoyl-[acyl-carrier-protein] reductase (NADH) (n-C12:0) (EC 2.3.1.-), encoded by WP_091478741.1.
- Dodecanoyl-ACP (n-C12:0ACP) + H+ + Malonyl-[acyl-carrier protein] => 3-Oxotetradecanoyl-[acyl-carrier protein] + Acyl carrier protein + CO2 in the cytosol. 3-oxoacyl-[acyl-carrier-protein] synthase (n-C14:0) (EC 2.3.1.86), encoded by WP_091478736.1.
- 3-Oxotetradecanoyl-[acyl-carrier protein] + H+ + NADPH <=> (R)-3-Hydroxytetradecanoyl-[acyl-carrier protein] + NADP+ in the cytosol. 3-oxoacyl-[acyl-carrier-protein] reductase (n-C14:0) (EC 2.3.1.86), encoded by WP_091478713.1 or WP_091478737.1 or WP_091481766.1.
- (R)-3-Hydroxytetradecanoyl-[acyl-carrier protein] => H2O + Trans-Tetradec-2-enoyl-[acyl-carrier protein] in the cytosol. 3-hydroxyacyl-[acyl-carrier-protein] dehydratase (n-C14:0) (EC 4.2.1.59), encoded by WP_091478732.1.
- H+ + NADH + Trans-Tetradec-2-enoyl-[acyl-carrier protein] => Myristoyl-ACP (n-C14:0ACP) + NAD+ in the cytosol. Enoyl-[acyl-carrier-protein] reductase (NADH) (n-C14:0) (EC 2.3.1.-), encoded by WP_091478741.1.
- H+ + Malonyl-[acyl-carrier protein] + Myristoyl-ACP (n-C14:0ACP) => 3-Oxohexadecanoyl-[acyl-carrier protein] + Acyl carrier protein + CO2 in the cytosol. 3-oxoacyl-[acyl-carrier-protein] synthase (n-C16:0) (EC 2.3.1.86), encoded by WP_091478736.1.
- 3-Oxohexadecanoyl-[acyl-carrier protein] + H+ + NADPH <=> R-3-hydroxypalmitoyl-[acyl-carrier protein] + NADP+ in the cytosol. 3-oxoacyl-[acyl-carrier-protein] reductase (n-C16:0) (EC 2.3.1.86), encoded by WP_091478713.1 or WP_091478737.1 or WP_091481766.1.
- R-3-hydroxypalmitoyl-[acyl-carrier protein] => H2O + Trans-Hexadec-2-enoyl-[acyl-carrier protein] in the cytosol. 3-hydroxyacyl-[acyl-carrier-protein] dehydratase (n-C16:0) (EC 4.2.1.59), encoded by WP_091478732.1.
- H+ + NADH + Trans-Hexadec-2-enoyl-[acyl-carrier protein] => NAD+ + Palmitoyl-ACP (n-C16:0ACP) in the cytosol. Enoyl-[acyl-carrier-protein] reductase (NADH) (n-C16:0) (EC 1.3.1.9), encoded by WP_091478741.1.
- H+ + Malonyl-[acyl-carrier protein] + Palmitoyl-ACP (n-C16:0ACP) => 3-Oxooctadecanoyl-[acyl-carrier protein] + Acyl carrier protein + CO2 in the cytosol. 3-oxoacyl-[acyl-carrier-protein] synthase (n-C18:0) (EC 2.3.1.41), encoded by WP_091478736.1.
- 3-Oxooctadecanoyl-[acyl-carrier protein] + H+ + NADPH <=> (R)-3-Hydroxyoctadecanoyl-[acyl-carrier protein] + NADP+ in the cytosol. 3-oxoacyl-[acyl-carrier-protein] reductase (n-C18:0) (EC 1.1.1.100), encoded by WP_091478713.1 or WP_091478737.1 or WP_091481766.1.
- (R)-3-Hydroxyoctadecanoyl-[acyl-carrier protein] => H2O + Trans-octadec-2-enoyl-[acyl-carrier protein] in the cytosol. 3-hydroxyacyl-[acyl-carrier-protein] dehydratase (n-C18:0) (EC 4.2.1.61), encoded by WP_091478732.1.
- H+ + NADH + Trans-octadec-2-enoyl-[acyl-carrier protein] => NAD+ + Octadecanoyl-ACP (n-C18:0ACP) in the cytosol. Enoyl-[acyl-carrier-protein] reductase (NADH) (n-C18:0) (EC 1.3.1.9), encoded by WP_091478741.1.
- Acyl carrier protein + ATP + Dodecanoate (n-C12:0) => AMP + Dodecanoyl-ACP (n-C12:0ACP) + Diphosphate in the cytosol. Acyl-[acyl-carrier-protein] synthetase  (n-C12:0) (EC 6.2.1.), no gene assigned.
- Acyl carrier protein + ATP + Decanoate (n-C10:0) => AMP + Decanoyl-ACP (n-C10:0ACP) + Diphosphate in the cytosol. Acyl-[acyl-carrier-protein] synthetase  (n-C10:0) (EC 6.2.1.20), no gene assigned.
- Trans-Dec-2-enoyl-[acyl-carrier protein] <=> Cis-dec-3-enoyl-[acyl-carrier protein] (n-C10:1) in the cytosol. Trans-2-decenoyl-ACP isomerase, no gene assigned.
- Cis-dec-3-enoyl-[acyl-carrier protein] (n-C10:1) + H+ + Malonyl-[acyl-carrier protein] => 3-oxo-cis-dodec-5-enoyl-[acyl-carrier protein] + Acyl carrier protein + CO2 in the cytosol. 3-oxoacyl-[acyl-carrier-protein] synthase (n-C12:1) (EC 2.3.1.41), encoded by WP_091478736.1.
- 3-oxo-cis-dodec-5-enoyl-[acyl-carrier protein] + H+ + NADPH => (R)-3-hydroxy-cis-dodec-5-enoyl-[acyl-carrier protein] + NADP+ in the cytosol. 3-oxoacyl-[acyl-carrier-protein] reductase (n-C12:1) (EC 1.1.1.100), encoded by WP_091478713.1 or WP_091478737.1 or WP_091481766.1.
- (R)-3-hydroxy-cis-dodec-5-enoyl-[acyl-carrier protein] => H2O + Trans-3-cis-5-dodecenoyl-[acyl-carrier protein] in the cytosol. 3-hydroxyacyl-[acyl-carrier-protein] dehydratase (n-C12:1) (EC 4.2.1.61), encoded by WP_091478732.1.
- H+ + NADH + Trans-3-cis-5-dodecenoyl-[acyl-carrier protein] => Cis-dodec-5-enoyl-[acyl-carrier protein] (n-C12:1) + NAD+ in the cytosol. Enoyl-[acyl-carrier-protein] reductase (NADH) (n-C12:1) (EC 1.3.1.9), encoded by WP_091478741.1.
- Cis-dodec-5-enoyl-[acyl-carrier protein] (n-C12:1) + H+ + Malonyl-[acyl-carrier protein] => 3-oxo-cis-myristol-7-eoyl-[acyl-carrier protein] + Acyl carrier protein + CO2 in the cytosol. 3-oxoacyl-[acyl-carrier-protein] synthase (n-C14:1) (EC 2.3.1.41), encoded by WP_091478736.1.
- 3-oxo-cis-myristol-7-eoyl-[acyl-carrier protein] + H+ + NADPH => (R)-3-hydroxy-cis-myristol-7-eoyl-[acyl-carrier protein] + NADP+ in the cytosol. 3-oxoacyl-[acyl-carrier-protein] reductase (n-C14:1) (EC 1.1.1.100), encoded by WP_091478713.1 or WP_091478737.1 or WP_091481766.1.
- (R)-3-hydroxy-cis-myristol-7-eoyl-[acyl-carrier protein] => H2O + Trans-3-cis-7-myristoleoyl-[acyl-carrier protein] in the cytosol. 3-hydroxyacyl-[acyl-carrier-protein] dehydratase (n-C14:1) (EC 4.2.1.61), encoded by WP_091478732.1.
- H+ + NADH + Trans-3-cis-7-myristoleoyl-[acyl-carrier protein] => NAD+ + Cis-tetradec-7-enoyl-[acyl-carrier protein] (n-C14:1) in the cytosol. Enoyl-[acyl-carrier-protein] reductase (NADH) (n-C14:1) (EC 1.3.1.9), encoded by WP_091478741.1.
- H+ + Malonyl-[acyl-carrier protein] + Cis-tetradec-7-enoyl-[acyl-carrier protein] (n-C14:1) => 3-oxo-cis-palm-9-eoyl-[acyl-carrier protein] + Acyl carrier protein + CO2 in the cytosol. 3-oxoacyl-[acyl-carrier-protein] synthase (n-C16:1) (EC 2.3.1.41), encoded by WP_091478736.1.
- 3-oxo-cis-palm-9-eoyl-[acyl-carrier protein] + H+ + NADPH => (R)-3-hydroxy-cis-palm-9-eoyl-[acyl-carrier protein] + NADP+ in the cytosol. 3-oxoacyl-[acyl-carrier-protein] reductase (n-C16:1) (EC 1.1.1.100), encoded by WP_091478713.1 or WP_091478737.1 or WP_091481766.1.
- (R)-3-hydroxy-cis-palm-9-eoyl-[acyl-carrier protein] => H2O + Trans-3-cis-9-palmitoleoyl-[acyl-carrier protein] in the cytosol. 3-hydroxyacyl-[acyl-carrier-protein] dehydratase (n-C16:1) (EC 4.2.1.61), encoded by WP_091478732.1.
- H+ + NADH + Trans-3-cis-9-palmitoleoyl-[acyl-carrier protein] => Cis-hexadec-9-enoyl-[acyl-carrier protein] (n-C16:1) + NAD+ in the cytosol. Enoyl-[acyl-carrier-protein] reductase (NADH) (n-C16:1) (EC 1.3.1.9), encoded by WP_091478741.1.
- H+ + Cis-hexadec-9-enoyl-[acyl-carrier protein] (n-C16:1) + Malonyl-[acyl-carrier protein] => 3-oxo-cis-vacc-11-enoyl-[acyl-carrier protein] + Acyl carrier protein + CO2 in the cytosol. 3-oxoacyl-[acyl-carrier-protein] synthase (n-C18:1) (EC 2.3.1.179), encoded by WP_091478736.1.
- 3-oxo-cis-vacc-11-enoyl-[acyl-carrier protein] + H+ + NADPH => (R)-3-hydroxy-cis-vacc-11-enoyl-[acyl-carrier protein] + NADP+ in the cytosol. 3-oxoacyl-[acyl-carrier-protein] reductase (n-C18:1) (EC 1.1.1.100), encoded by WP_091478713.1 or WP_091478737.1 or WP_091481766.1.
- (R)-3-hydroxy-cis-vacc-11-enoyl-[acyl-carrier protein] => H2O + Trans-3-cis-11-vacceoyl-[acyl-carrier protein] in the cytosol. 3-hydroxyacyl-[acyl-carrier-protein] dehydratase (n-C18:1) (EC 4.2.1.61), encoded by WP_091478732.1.
- H+ + NADH + Trans-3-cis-11-vacceoyl-[acyl-carrier protein] => NAD+ + Cis-octadec-11-enoyl-[acyl-carrier protein] (n-C18:1) in the cytosol. Enoyl-[acyl-carrier-protein] reductase (NADH) (n-C18:1) (EC 1.3.1.9), encoded by WP_091478741.1.
- 2 D-Alanine + ATP <=> ADP + D-Alanyl-D-alanine + H+ + Phosphate in the cytosol. D-alanine-D-alanine ligase (reversible) (EC 6.3.2.4), encoded by WP_091479944.1 or WP_091481073.1.
- D-Alanyl-D-alanine + ATP + UDP-N-acetylmuramoyl-L-alanyl-D-gamma-glutamyl-meso-2,6-diaminopimelate => ADP + H+ + Phosphate + UDP-N-acetylmuramoyl-L-alanyl-D-glutamyl-meso-2,6-diaminopimeloyl-D-alanyl-D-alanine in the cytosol. UDP-N-acetylmuramoyl-L-alanyl-D-glutamyl-meso-2,6-diaminopimeloyl-D-alanyl-D-alanine synthetase (EC 6.3.2.10), encoded by WP_091479942.1.
- Undecaprenyl phosphate + UDP-N-acetylmuramoyl-L-alanyl-D-glutamyl-meso-2,6-diaminopimeloyl-D-alanyl-D-alanine => Undecaprenyl-diphospho-N-acetylmuramoyl-L-alanyl-D-glutamyl-meso-2,6-diaminopimeloyl-D-alanyl-D-alanine + UMP in the cytosol. Phospho-N-acetylmuramoyl-pentapeptide-transferase (meso-2,6-diaminopimelate) (EC 2.7.8.13), encoded by WP_091479004.1.
- UDP-N-acetyl-D-glucosamine + Undecaprenyl-diphospho-N-acetylmuramoyl-L-alanyl-D-glutamyl-meso-2,6-diaminopimeloyl-D-alanyl-D-alanine => H+ + Undecaprenyl-diphospho-N-acetylmuramoyl-(N-acetylglucosamine)-L-ala-D-glu-meso-2,6-diaminopimeloyl-D-ala-D-ala + UDP in the cytosol. UDP-N-acetylglucosamine-N-acetylmuramyl-(pentapeptide)pyrophosphoryl-undecaprenol N-acetylglucosamine transferase (EC 2.4.1.227), encoded by WP_091479000.1.
- Decanoyl-CoA (n-C10:0CoA) + H2O => CoA + Decanoate (n-C10:0) + H+ in the cytosol. Fatty-acid-CoA thioesterase (decanoate) (EC 3.1.2.2), no gene assigned.
- H2O + Palmitoyl-CoA (n-C16:0CoA) => CoA + H+ + Hexadecanoate (n-C16:0) in the cytosol. Fatty-acid-CoA thioesterase (hexadecanoate) (EC 3.1.2.22), encoded by WP_091481504.1.
- H2O + Hexanoyl-CoA (n-C6:0CoA) => CoA + H+ + Hexanoate (n-C6:0) in the cytosol. Fatty-acid-CoA thioesterase (hexanoate), no gene assigned.
- H2O + Octanoyl-CoA (n-C8:0CoA) => CoA + H+ + Octanoate (n-C8:0) in the cytosol. Fatty-acid-CoA thioesterase (octanoate), no gene assigned.
- ATP [cytosol] + CoA [cytosol] + H+ [periplasm] + Tetradecanoate (n-C14:0) [periplasm] => AMP [cytosol] + H+ [cytosol] + Diphosphate [cytosol] + Tetradecanoyl-CoA (n-C14:0CoA) [cytosol]. Fatty-acid-CoA ligase (tetradecanoate transport via vectoral Co-A coupling), no gene assigned.
- H2O + Tetradecanoyl-CoA (n-C14:0CoA) => CoA + H+ + Tetradecanoate (n-C14:0) in the cytosol. Fatty-acid-CoA thioesterase (tetradecanoate) (EC 3.1.2.2), encoded by WP_091481504.1.
- ATP [cytosol] + CoA [cytosol] + H+ [periplasm] + Tetradecenoate (n-C14:1) [periplasm] => AMP [cytosol] + H+ [cytosol] + Diphosphate [cytosol] + Tetradecenoyl-CoA (n-C14:1CoA) [cytosol]. Fatty-acid-CoA ligase (tetradecenoate transport via vectoral Co-A coupling), no gene assigned.
- ATP [cytosol] + CoA [cytosol] + H+ [periplasm] + Hexadecenoate (n-C16:1) [periplasm] => AMP [cytosol] + H+ [cytosol] + Hexadecenoyl-CoA (n-C16:1CoA) [cytosol] + Diphosphate [cytosol]. Fatty-acid-CoA ligase (hexadecenoate transport via vectoral Co-A coupling), no gene assigned.
- H2O + Hexadecenoyl-CoA (n-C16:1CoA) => CoA + H+ + Hexadecenoate (n-C16:1) in the cytosol. Fatty-acid-CoA thioesterase (hexadecenoate), encoded by WP_091481504.1.
- ATP [cytosol] + CoA [cytosol] + H+ [periplasm] + Octadecenoate (n-C18:1) [periplasm] => AMP [cytosol] + H+ [cytosol] + Octadecenoyl-CoA (n-C18:1CoA) [cytosol] + Diphosphate [cytosol]. Fatty-acid-CoA ligase (octadecenoate transport via vectoral Co-A coupling), no gene assigned.
- Acetyl-CoA + D-Glucosamine 1-phosphate => N-Acetyl-D-glucosamine 1-phosphate + CoA + H+ in the cytosol. Glucosamine-1-phosphate N-acetyltransferase (EC 2.3.1.157), encoded by WP_091482719.1.
- N-Acetyl-D-glucosamine 1-phosphate + H+ + UTP => Diphosphate + UDP-N-acetyl-D-glucosamine in the cytosol. UDP-N-acetylglucosamine diphosphorylase (EC 2.7.7.23), encoded by WP_091482719.1.
- Phosphoenolpyruvate + UDP-N-acetyl-D-glucosamine => Phosphate + UDP-N-acetyl-3-O-(1-carboxyvinyl)-D-glucosamine in the cytosol. UDP-N-acetylglucosamine 1-carboxyvinyltransferase (EC 2.5.1.7), encoded by WP_091478361.1 or WP_091479948.1.
- H+ + NADPH + UDP-N-acetyl-3-O-(1-carboxyvinyl)-D-glucosamine => NADP+ + UDP-N-acetylmuramate in the cytosol. UDP-N-acetylenolpyruvoylglucosamine reductase (EC 1.3.1.98), encoded by WP_091478193.1.
- L-Alanine + ATP + UDP-N-acetylmuramate => ADP + H+ + Phosphate + UDP-N-acetylmuramoyl-L-alanine in the cytosol. UDP-N-acetylmuramoyl-L-alanine synthetase (EC 6.3.2.8), encoded by WP_091482452.1.
- ATP + D-Glutamate + UDP-N-acetylmuramoyl-L-alanine => ADP + H+ + Phosphate + UDP-N-acetylmuramoyl-L-alanyl-D-glutamate in the cytosol. UDP-N-acetylmuramoyl-L-alanyl-D-glutamate synthetase (EC 6.3.2.9), encoded by WP_091479002.1.
- Meso-2,6-Diaminoheptanedioate + ATP + UDP-N-acetylmuramoyl-L-alanyl-D-glutamate => ADP + H+ + Phosphate + UDP-N-acetylmuramoyl-L-alanyl-D-gamma-glutamyl-meso-2,6-diaminopimelate in the cytosol. UDP-N-acetylmuramoyl-L-alanyl-D-glutamyl-meso-2,6-diaminopimelate synthetase (EC 6.3.2.13), encoded by WP_091480712.1 or WP_091480726.1.
- CTP + D-Glucose 1-phosphate + H+ <=> Diphosphate + CDP-glucose in the cytosol. Alpha-D-glucose cytidylyltransferase (EC 2.7.7.33), no gene assigned.
- CDP-glucose => H2O + CDP-4-dehydro-6-deoxy-D-glucose in the cytosol. CDP glucose 4 6 dehydratase (EC 4.2.1.45), no gene assigned.
- H+ + NADH + CDP-4-dehydro-6-deoxy-D-glucose => H2O + NAD+ + CDP-4-dehydro-3-6-dideoxy-D-glucose in the cytosol. CDP 4 dehydro 6 deoxyglucose reductase, no gene assigned.
- H+ + NADH + CDP-4-dehydro-3-6-dideoxy-D-glucose => NAD+ + CDP-abequose in the cytosol. CDP abequose synthase, no gene assigned.
- CDP-abequose + Undecaprenyl diphosphate galactose-rhamnose-mannose => CDP + H+ + Undecaprenyl diphosphate galactose-rhamnose-mannose-abequose in the cytosol. Abequosyl transferase, no gene assigned.
- Acetyl-CoA + Undecaprenyl diphosphate galactose-rhamnose-mannose-abequose => CoA + Undecaprenyl diphosphate galactose-rhamnose-mannose-abequose-acetyl in the cytosol. O-antigen Acetyl-Transferase, no gene assigned.
- DTTP + D-Glucose 1-phosphate + H+ => DTDPglucose + Diphosphate in the cytosol. Glucose-1-phosphate thymidylyltransferase (EC 2.7.7.24), encoded by WP_091479282.1 or WP_091479372.1.
- DTDPglucose => DTDP-4-dehydro-6-deoxy-D-glucose + H2O in the cytosol. DTDPglucose 4,6-dehydratase (EC 4.2.1.46), encoded by WP_091479279.1 or WP_091479849.1.
- DTDP-4-dehydro-6-deoxy-D-glucose => DTDP-4-dehydro-6-deoxy-L-mannose in the cytosol. DTDP-4-dehydrorhamnose 3,5-epimerase (EC 5.1.3.13), no gene assigned.
- DTDP-4-dehydro-6-deoxy-L-mannose + H+ + NADPH => DTDP-L-rhamnose + NADP+ in the cytosol. DTDP-4-dehydrorhamnose reductase (EC 1.1.1.133), no gene assigned.
- DTDP-L-rhamnose + Undecaprenyl diphosphate galactose => DTDP + H+ + Undecaprenyl diphosphate galactose-rhamnose in the cytosol. Rhamnosyl transferase, no gene assigned.
- GDP-D-mannose + Undecaprenyl diphosphate galactose-rhamnose => GDP + H+ + Undecaprenyl diphosphate galactose-rhamnose-mannose in the cytosol. Mannosyl transferase, no gene assigned.
- D-Glucose 1-phosphate + H+ + UTP => Diphosphate + UDPglucose in the cytosol. UTP-glucose-1-phosphate uridylyltransferase (irreversible) (EC 2.7.7.9), encoded by WP_091478257.1.
- H2O + 2 NAD+ + UDPglucose => 3 H+ + 2 NADH + UDP-D-glucuronate in the cytosol. UDPglucose 6-dehydrogenase (EC 1.1.1.22), encoded by WP_091482613.1.
- D-Fructose 6-phosphate + L-Glutamine => D-Glucosamine 6-phosphate + L-Glutamate in the cytosol. Glutamine-fructose-6-phosphate transaminase (EC 2.6.1.16), encoded by WP_091479865.1 or WP_091482705.1.
- D-Glucosamine 1-phosphate <=> D-Glucosamine 6-phosphate in the cytosol. Phosphoglucosamine mutase (EC 5.4.2.10), encoded by WP_091478127.1.
- D-Glutamate <=> L-Glutamate in the cytosol. Glutamate racemase (EC 5.1.1.3), encoded by WP_091482272.1.
- H2O + Two linked disacharide pentapeptide and tripeptide murein units (uncrosslinked, middle of chain) => D-Alanine + Two linked disacharide tetrapeptide and tripeptide murein units (uncrosslinked, middle of chain) in the extracellular space. Murein D,D-carboxypeptidase (murein5p3p) (periplasm) (EC 3.4.16.4), encoded by WP_091480631.1.
- H2O + 1D-myo-Inositol 1-phosphate => Myo-Inositol + Phosphate in the cytosol. Myo-inositol 1-phosphatase (EC 3.1.3.25), encoded by WP_091478894.1.
- 2 Undecaprenyl-diphospho-N-acetylmuramoyl-(N-acetylglucosamine)-L-ala-D-glu-meso-2,6-diaminopimeloyl-D-ala-D-ala => 2 H+ + Two linked disacharide pentapeptide murein units (uncrosslinked, middle of chain) + 2 Undecaprenyl diphosphate in the extracellular space. Murein polymerizing transglycosylase, encoded by WP_091482428.1.
- Two linked disacharide pentapeptide murein units (uncrosslinked, middle of chain) => D-Alanine + Two disacharide linked murein units, pentapeptide crosslinked tetrapeptide (A2pm->D-ala) (middle of chain) in the extracellular space. Murein crosslinking transpeptidase 1A:(A2pm->D-ala) (periplasm), encoded by WP_091482428.1.
- H2O + Two disacharide linked murein units, pentapeptide crosslinked tetrapeptide (A2pm->D-ala) (middle of chain) => D-Alanine + Two disacharide linked murein units, tetrapeptide corsslinked tetrapeptide (A2pm->D-ala) (middle of chain) in the extracellular space. Murein D,D-carboxypeptidase (murein5px4p) (periplasm) (EC 3.4.16.4), encoded by WP_091480631.1.
- Two linked disacharide pentapeptide murein units (uncrosslinked, middle of chain) => D-Alanyl-D-alanine + Two disacharide linked murein units, pentapeptide corsslinked tripeptide (A2pm->A2pm) (middle of chain) in the extracellular space. Murein crosslinking transpeptidase 1B:(A2pm->A2pm) (periplasm), encoded by WP_091482428.1.
- H2O + Two linked disacharide pentapeptide murein units (uncrosslinked, middle of chain) => D-Alanine + Two linked disacharide pentapeptide and tetrapeptide murein units (uncrosslinked, middle of chain) in the extracellular space. Murein D,D-carboxypeptidase (murein5p5p) (periplasm) (EC 3.4.16.4), encoded by WP_091480631.1.
- H2O + Two linked disacharide pentapeptide and tetrapeptide murein units (uncrosslinked, middle of chain) => D-Alanine + Two linked disacharide tetrapeptide murein units (uncrosslinked, middle of chain) in the extracellular space. Murein D,D-carboxypeptidase (murein5p4p) (periplasm) (EC 3.4.16.4), encoded by WP_091480631.1.
- Two linked disacharide pentapeptide murein units (uncrosslinked, middle of chain) + Undecaprenyl-diphospho-N-acetylmuramoyl-(N-acetylglucosamine)-L-ala-D-glu-meso-2,6-diaminopimeloyl-D-ala-D-ala => H+ + Three linked disacharide pentapeptide murein units (uncrosslinked, middle of chain) + Undecaprenyl diphosphate in the extracellular space. Murein polymerizing transglycosylase 2 (three linked units), encoded by WP_091482428.1.
- Three linked disacharide pentapeptide murein units (uncrosslinked, middle of chain) => 2 D-Alanine + Three disacharide linked murein units (pentapeptide crosslinked tetrapeptide (A2pm->D-ala) tetrapeptide corsslinked tetrapeptide (A2pm->D-ala)) (middle of chain) in the extracellular space. Murein crosslinking transpeptidase 1A:(A2pm->D-ala) (periplasm), encoded by WP_091482428.1.
- H2O + Three disacharide linked murein units (pentapeptide crosslinked tetrapeptide (A2pm->D-ala) tetrapeptide corsslinked tetrapeptide (A2pm->D-ala)) (middle of chain) => D-Alanine + Three disacharide linked murein units (tetrapeptide crosslinked tetrapeptide (A2pm->D-ala) & tetrapeptide corsslinked tetrapeptide (A2pm->D-ala)) (middle of chain) in the extracellular space. Murein D,D-carboxypeptidase (murein5px4px4p) (periplasm) (EC 3.4.16.4), encoded by WP_091480631.1.
- H2O + Undecaprenyl diphosphate => H+ + Phosphate + Undecaprenyl phosphate in the extracellular space. Undecaprenyl-diphosphatase (periplasm), encoded by WP_091478338.1.
- H2O + Undecaprenyl diphosphate => H+ + Phosphate + Undecaprenyl phosphate in the cytosol. Undecaprenyl-diphosphatase, encoded by WP_091478338.1.
- 2 H+ + Undecaprenyl phosphate + UDPgalactose => UMP + Undecaprenyl diphosphate galactose in the cytosol. Undecaprenol-phosphate galactosephosphotransferase, no gene assigned.

Genes: WP_091478732.1, WP_091478713.1, WP_091478737.1, WP_091481766.1, WP_091478736.1, WP_091479944.1, WP_091481073.1, WP_091478741.1, WP_091481504.1, WP_091482719.1, WP_091479282.1, WP_091479372.1, WP_091478257.1, WP_091479865.1, WP_091482705.1, WP_091482272.1, WP_091482428.1, WP_091480631.1, WP_091478894.1, WP_091479004.1, WP_091478127.1, WP_091479279.1, WP_091479849.1, WP_091480712.1, WP_091480726.1, WP_091478361.1, WP_091479948.1, WP_091479000.1, WP_091479002.1, WP_091482452.1, WP_091478193.1, WP_091478338.1, WP_091482613.1, WP_091479942.1